Organism: Setaria viridis
Source: MapMan bin assignment (PLAZA 5.0)

Threonylcarbamoyl-AMP synthase (2):
- LOC117839477 (uncharacterized LOC117839477)
- LOC117860481 (uncharacterized LOC117860481)

KEOPS/EKC threonylcarbamoyl-AMP synthase complex (5):
- LOC117849533 (uncharacterized LOC117849533)
- LOC117856869 (uncharacterized LOC117856869)
- LOC117857537 (uncharacterized LOC117857537)
- Sevir.5G177575
- Sevir.9G249233

Mitochondrial tRNA threonylcarbamoyl transferase (1):
LOC117858084

TRNA (1):
- LOC117844772 (uncharacterized LOC117844772)

MapMan bin: RNA processing > RNA modification > N6-threonylcarbamoylation
Identifier: 16.5.2
Parent bin: RNA processing > RNA modification
Child terms with annotated genes: RNA processing > RNA modification > N6-threonylcarbamoylation > threonylcarbamoyl-AMP synthase (SUA5) (2); RNA processing > RNA modification > N6-threonylcarbamoylation > KEOPS/EKC threonylcarbamoyl-AMP synthase complex (5); RNA processing > RNA modification > N6-threonylcarbamoylation > mitochondrial tRNA threonylcarbamoyl transferase (1); RNA processing > RNA modification > N6-threonylcarbamoylation > tRNA adenine-N6-methyltransferase (1)
